A KEGG organism pathway
Organism: Kyrpidia tusciae (Prokaryotes > Bacteria > Bacilli > Kyrpidia)
The steps and any description are KEGG's general ones. This genome's genes are matched to them by orthology.

[Interactions and regulation (reference wiring, genes placed by orthology)]
* Key: -> activation, -| inhibition, => induced expression, =| repressed expression, --- binding, -+- dissociation, ..> indirect effect, -/- lost interaction, ... state change.
* Btus_3270 [spo0F] -> Btus_0748 [spo0A] (phosphorylation)

[Genes]
* Btus_1626: RNA chaperone Hfq [K03666]
* Btus_1914: Anthranilate synthase [K01657; EC 4.1.3.27]
* Btus_1915: glutamine amidotransferase of anthranilate synthase [K01658; EC 4.1.3.27]
* Btus_0569: two component transcriptional regulator, winged helix family [K07667]
* Btus_3067: Extracellular ligand-binding receptor [K01999]
* Btus_1710: Extracellular ligand-binding receptor [K01999]
* Btus_1376: Extracellular ligand-binding receptor [K01999]
* Btus_1577: Extracellular ligand-binding receptor [K01999]
* Btus_1711: inner-membrane translocator [K01997]
* Btus_1377: inner-membrane translocator [K01997]
* Btus_1578: inner-membrane translocator [K01997]
* Btus_3071: inner-membrane translocator [K01997]
* Btus_1630: inner-membrane translocator [K01997]
* Btus_1579: inner-membrane translocator [K01995]
* Btus_1631: inner-membrane translocator [K01998]
* Btus_1712: inner-membrane translocator [K01998]
* Btus_1378: inner-membrane translocator [K01998]
* Btus_3068: inner-membrane translocator [K01998]
* Btus_1713: ABC transporter related protein [K01995]
* Btus_1379: ABC transporter related protein [K01995]
* Btus_1580: ABC transporter related protein [K01995]
* Btus_1632: ABC transporter related protein [K01995]
* Btus_3070: ABC transporter related protein [K01995]
* Btus_1581: ABC transporter related protein [K01996]
* Btus_1714: ABC transporter related protein [K01996]
* Btus_1380: ABC transporter related protein [K01996]
* Btus_3069: ABC transporter related protein [K01996]
* Btus_1282: hypothetical protein [K13075; EC 3.1.1.81]
* Btus_2397: AMP-dependent synthetase and ligase [K01897; EC 6.2.1.3]
* Btus_2781: AMP-dependent synthetase and ligase [K01897; EC 6.2.1.3]
* Btus_1826: riboflavin biosynthesis protein RibD [K11752; EC 3.5.4.26, 1.1.1.193]
* Btus_2427: extracellular solute-binding protein family 5 [K15580]
* Btus_2779: extracellular solute-binding protein family 5 [K02035]
* Btus_0760: extracellular solute-binding protein family 5 [K02035]
* Btus_2778: binding-protein-dependent transport systems inner membrane component [K02033]
* Btus_2777: binding-protein-dependent transport systems inner membrane component [K02034]
* Btus_2776: oligopeptide/dipeptide ABC transporter, ATPase subunit [K02031]
* Btus_2775: ABC transporter related protein [K02032]
* Btus_3320: membrane protein insertase, YidC/Oxa1 family [K03217]
* Btus_0138: preprotein translocase, SecE subunit [K03073]
* Btus_2138: preprotein translocase, SecG subunit [K03075]
* Btus_0173: preprotein translocase, SecY subunit [K03076]
* Btus_0988: preprotein translocase, YajC subunit [K03210]
* Btus_2813: preprotein translocase, SecA subunit [K03070; EC 7.4.2.8]
* Btus_1449: signal recognition particle-docking protein FtsY [K03110]
* Btus_1451: signal recognition particle protein [K03106; EC 3.6.5.4]
* Btus_3004: two component transcriptional regulator, LuxR family [K07692]
* Btus_3270: response regulator receiver protein [K02490]
* Btus_0748: sporulation transcriptional activator Spo0A [K07699]
* Btus_0254: Phospholipase C [K01114; EC 3.1.4.3]
* Btus_2840: peptidase S8 and S53 subtilisin kexin sedolisin [K20486; EC 3.4.21.-]

This pathway is Quorum sensing - Kyrpidia tusciae.
KEGG pathway bts02024
Class: Cellular Processes > Cellular community - prokaryotes
